eumelanin biosynthesis

Organism: Zea mays CML322
Source: MaizeGDB_E2P2_CML322 E2P2 pathway table (computationally predicted pathway/genome database)

Identifier: PWY-6498
Synonyms: melanochrome biosynthesis; melanogenesis
Pathway class: Other Biosynthesis
Evidence in the reference record: computational

Summary (from the reference record of this pathway):
Summary from MetaCyc:

Eumelanin is a common type of melanin pigment, which is found in hair and skin. There are two types of eumelanin, black and brown, which differ by their pattern of polymer bonds. A small amount of black eumelanin in the absence of other pigments causes grey hair, while a small amount of brown eumelanin in the absence of other pigments causes yellow (blond) color hair.

Spectroscopic studies of the biosynthesis of eumelanin showed that it takes place in three chromophoric phases. The first phase corresponds to the formation of the red pigment L-dopachrome (λmax 475 nm) (see L-dopa and L-dopachrome biosynthesis). The second phase corresponds to a purple intermediate, which was designated melanochrome, with a broad absorption maximum at 540 nm, and the third phase is characterized by a general absorption due to eumelanin.

The oxidation of L-dopachrome to melanochrome occurs spontaneously in vitro but has been shown to be under enzymatic control in vivo. L-dopachrome is converted into two compounds - a spontaneous decarboxylation to 5,6-dihydroxyindole, and an enzymatic tautomerization to 5,6-dihydroxyindole-2-carboxylate [PMID 4031539]. Both of these products are then oxidized to quinones, which are polymerized to form melanochrome and eventually eumelanin.

In vertebrates, the pathway involves the activities of three related proteins, all members of the tyrosinase gene family: tyrosinase (HS01248), tyrosinase-related protein 1 (G-11989) and tyrosinase-related protein 2 (G-11991).

The enzymatic activities of tyrosinase and tyrosinase-related protein 2 (L-dopachrome tautomerase) are well established. Tyrosinase is the initial, rate-limiting enzyme of melanogenesis, catalyzing the first two steps from L-tyrosine via L-dopa to dopaquinone, which goes through a series of spontaneous reactions yielding L-dopachrome (see L-dopa and L-dopachrome biosynthesis). Subsequently, the G-11991-encoded L-dopachrome tautomerase converts L-dopachrome into 5,6-dihydroxyindole-2-carboxylate (DHICA).

The role of the third family member, G-11989, is less clear. Despite its structural similarity to Tyr and Dct, the enzymatic function of Tyrp1 is controversial and might be species-specific [PMID 11775055]. A MONOMER-15620 (DHICA oxidase) activity has been demonstrated for the murine G-11989 protein [PMID 8027058, 7813420, 7855068], but in humans HS01248 and not TYRP1 performs this function [PMID 9758418, 11171088]. As Tyr and Tyrp1 are part of the ‘melanogenic complex’ and are known to form heterodimers, it is possible that the main function of human Tyrp1 is to stabilize tyrosinase [PMID 7787879, 9822646, 18042623].

The two products of L-dopachrome oxidation, indole-5,6-quinone and indole-5,6-quinone-2-carboxylate, polymerize to form a mixture of different dimers and trimers, known under the name melanochrome. The polymerization can be induced by the presence of certain metal ions such as Ni2+ or Zn2+, but could also be catalyzed enzymatically by tyrosinase or by peroxidases. Different routes were shown to result in the formation of different compounds. For example, studies using 5,6-dihydroxyindole as substrate found that the predominant product was the 2-2'-linked dimer 2-(5,6-dihydroxy-1H-indol-2-yl)-1H-indole-5,6-diol when metal ions were added, but the 2-4'-linked dimer 2-(5,6-dihydroxy-1H-indol-4-yl)-1H-indole-5,6-diol when tyrosinase was added. When peroxidase was added to the reaction, the 2-4'-linked dimer was still formed, but a third product, the 2-7'-linked dimer 2-(5,6-dihydroxy-1H-indol-7-yl)-1H-indole-5,6-diol was also present. Similarly, when indole-5,6-quinone-2-carboxylate was used as substrate, the predominant product was the 4-4'-linked dimer 4-(2-carboxylato-5,6-dihydroxy-1H-indol-4-yl)-5,6-dihydroxy-1H-indole-2-carboxylate when metal ions were added, but the 4-7'-linked dimer 7-(2-carboxylato-5,6-dihydroxy-1H-indol-4-yl)-5,6-dihydroxy-1H-indole-2-carboxylate when tyrosinase was added.

Defects in TYR result in various forms of albinism. Mutations in TYRP1 in mice result in brown fur, but mutations in the human gene result in a form of oculocutaneous albinism (OCA3).

Reaction steps:
1. L-dopachrome => 5,6-dihydroxyindole-2-carboxylate (EC 5.3.3.12; DOPACHROME-DELTA-ISOMERASE-RXN)
   enzyme: L-dopachrome isomerase, encoded by Zm00025ab235480
2. 5,6-dihydroxyindole-2-carboxylate + dioxygen + a reduced two electron carrier => indole-5,6-quinone-2-carboxylate + 2 H2O + an oxidized electron carrier (RXN-11406)
   no enzyme is linked to this step in the database
3. H+ + L-dopachrome => 5,6-dihydroxyindole + CO2 (RXN-11403; spontaneous)
4. 5,6-dihydroxyindole + dioxygen + a reduced two electron carrier => indole-5,6-quinone + 2 H2O + an oxidized electron carrier (RXN-11404)
   no enzyme is linked to this step in the database
5. indole-5,6-quinone + indole-5,6-quinone-2-carboxylate + 5,6-dihydroxyindole-2-carboxylate + 5,6-dihydroxyindole => melanochrome (RXN-11408)
   no enzyme is linked to this step in the database
   follows step 2
6. n melanochrome => eumelanin (RXN-11444)
   no enzyme is linked to this step in the database

Genes (1): Zm00025ab235480
